Cell lineage map for neuronal differentiation
Organism: Canis familiaris. WikiPathways WP5417.
This pathway was inferred from Homo sapiens pathway WP5417.gpml (WP5417_r139855) with a 94.0% conversion rate.
Classified as: ectodermal cell; neural crest cell; dopaminergic neuron; serotonergic neuron; noradrenergic neuron; glutamatergic neuron; endodermal cell; cholinergic neuron; GABAergic neuron; oligodendrocyte; mesodermal cell; neural progenitor cell; neuron; astrocyte; regulatory pathway; stem cell

This cell lineage map consists of a set of cell types emerging during neural differentiation. 
A selection of cell type-specific markers was made based on literature 
(e.g. Beccari et al., 2018, https://doi.org/10.1038/s41586-018-0578-0; 
Kügler et al., 2010, https://doi.org/10.14573/altex.2010.1.16; 
Spangler et al., 2018, https://doi.org/10.1016/j.scr.2018.07.022; 
Tao and Zhang, 2016, https://doi.org/10.1016/j.stem.2016.10.015) 
to distinguish these different cell types. 
This map was published in: Victoria de Leeuw et al., 2020, NeuroToxicology 76, 1-9. https://doi.org/10.1016/j.neuro.2019.09.014.

How the pathway is wired:
- CDH1 -- DLL1
- CDH1 -- BMP4
- CDH1 -- FOXA2
- DLL1 -- CDH2
- DLL1 -- CD24
- DLL1 -- AP2A1
- CDH2 -- DCX
- CDH2 -- AQP4
- CDH2 -- CLDN11
- DCX -- MAP2
- MAP2 -- GLS
- MAP2 -- GABBR1
- MAP2 -- GLRA1
- MAP2 -- ACHE
- MAP2 -- FOXA2
- MAP2 -- FEV
- MAP2 -- ADRA2A
- RBFOX3 -- BSN
- RBFOX3 -- CACNG2

Also drawn, without a connecting line: DPPA2 (LOC102151410); EVX1; FABP7; TBR1; NEFL; GLUL; DPPA3; HES1; HES5; TCF25 (TUBB3); NEFM (NEFH); GRIN1; ERAS; HES3; PAX6; GRIN2B; ESRRB; LHX1; NES; SLC17A6; FBXO15; NOTCH1; TNC; SLC17A7; ALDH1L1; FGF4; SLC6A1; GFAP; CASK; FUT4; SLC1A2; ERC1; KLF4; GABBR2; LEF1; CD34; SLC1A3; LIN7A; NANOG; GAD1; MIXL1; ITGA6; S100B; PCLO; NODAL; GAD2; PECAM1; ITGB1; PPFIA1; GLRA2; POU5F1 (LOC481709); TBXT; KRT15; RIMBP2; GLRA3; SOX2; TPM1; RIMS2; GLRA4; ZFP42; CNP; SNAP25; GLRB; CSPG4; SYP; SLC6A5; AP2A2; MBP; UNC13A; SLC6A9; GATA4; FOXD3; MOG; GATA6; MSX1; OLIG2; CHAT; HNF4A; MSX2; SLC18A3; SOX17; NGFR; DLG1; PAX3; DLG2; KCNJ6; ROBO1; DLG3; LMX1B; SOX10; DLG4; NR4A2; SOX9; GPHN; SLC6A3; TWIST1; HOMER1; TH; TWIST2; HOMER2; SNAI1; HOMER3; HTR1A (HTR6); SNAI2; SHANK1; HTR5A; SHANK3; SLC6A4; NLGN1; ADRA2B; TPH1; ADRA2C; SLC6A2

Members (133): DPPA3, LOC481709, SOX2, ZFP42, HES1, NOTCH1, PECAM1, TBXT, TPM1, TNC, ITGB1, KRT15, ITGA6, MSX2, NGFR, PAX3, ROBO1, SOX10, SOX9, TWIST1, TWIST2, SNAI1, SNAI2, SLC1A2, SLC1A3, S100B, CSPG4, MBP, MOG, OLIG2, LIN7A, RIMS2, SYP, DLG4, HOMER2, SLC17A6, SLC6A1, GAD1, GAD2, GLRB, SLC6A5, SLC18A3, TH, SLC6A3, SLC6A2, ADRA2B, TPH1, SLC6A4, CLDN11, GPHN, CHAT, SHANK3, GRIN2B, ACHE, SNAP25, NODAL, ALDH1L1, GLRA2, NANOG, HTR6, RBFOX3, SOX17, GABBR1, MIXL1, ERAS, KCNJ6, ESRRB, CASK, PCLO, ADRA2C, NES, LEF1, PPFIA1, FABP7, HOMER3, NLGN1, ERC1, UNC13A, FOXA2, LMX1B, NEFL, GFAP, HOMER1, GATA4, GRIN1, NEFH, NR4A2, GLS, GLRA4, PAX6, KLF4, AP2A2, BSN, CDH2, HNF4A, LHX1, FEV, CNP, GLRA3, DLL1, EVX1, AQP4, SHANK1, AP2A1, GLRA1, DLG3, HES5, CACNG2, DCX, CDH1, SLC17A7, CD24, SLC6A9, MSX1, FOXD3, DLG2, GABBR2, FBXO15, GLUL, TBR1, RIMBP2, BMP4, HES3, LOC102151410, HTR5A, TUBB3, DLG1, MAP2, FGF4, GATA6, CD34, FUT4, ADRA2A

Diagram labels: Stem cell; Ectoderm; Neural progenitor; Immature neuron; Mature neuron; Glutamatergic; Astrocyte; Pre-synapse; GABAergic; Mesoderm; Non-neural ectoderm; Glycinergic; Oligodendrocyte; Neural crest; Endoderm; Cholinergic; Post-synapse; Dopaminergic; Serotonergic; Noradrenergic
References:
- Multi-axial self-organization properties of mouse embryonic stem cells into gastruloids . DOI 10.1038/s41586-018-0578-0
- Markers of murine embryonic and neural stem cells, neurons and astrocytes: Reference points for developmental neurotoxicity testing . DOI 10.14573/altex.2010.1.16
- Differential effects of fluoxetine and venlafaxine in the neural embryonic stem cell test (ESTn) revealed by a cell lineage map . DOI 10.1016/j.neuro.2019.09.014
- A single cell transcriptional portrait of embryoid body differentiation and comparison to progenitors of the developing embryo . DOI 10.1016/j.scr.2018.07.022
- Neural Subtype Specification from Human Pluripotent Stem Cells . DOI 10.1016/j.stem.2016.10.015